FoF1-type ATP synthase in Acetivibrio thermocellus ATCC 27405

Genome GCF_000015865.1 (Clostridia); 8 of 12 orthologous groups present.

- AtpA, FoF1-type ATP synthase, alpha subunit (COG0056; EC 7.1.2.2): CTHE_RS13600 (WP_020457876.1, 506 aa)
  ATP + H2O + 4 H(+)(in) = ADP + phosphate + 5 H(+)(out)
- AtpD, FoF1-type ATP synthase, beta subunit (COG0055; EC 7.1.2.2): CTHE_RS13610 (WP_003515456.1, 464 aa)
  ATP + H2O + 4 H(+)(in) = ADP + phosphate + 5 H(+)(out)
- AtpG, FoF1-type ATP synthase, gamma subunit (COG0224; EC 7.1.2.2): CTHE_RS13605 (WP_003515457.1, 295 aa)
  ATP + H2O + 4 H(+)(in) = ADP + phosphate + 5 H(+)(out)
- AtpH, FoF1-type ATP synthase, delta subunit (COG0712; EC 7.1.2.2): CTHE_RS13595 (WP_235715204.1, 178 aa)
  ATP + H2O + 4 H(+)(in) = ADP + phosphate + 5 H(+)(out)
- AtpC, FoF1-type ATP synthase, epsilon subunit (COG0355; EC 7.1.2.2): CTHE_RS13615 (WP_003512956.1, 135 aa)
  ATP + H2O + 4 H(+)(in) = ADP + phosphate + 5 H(+)(out)
- AtpB, FoF1-type ATP synthase, membrane subunit a (COG0356; EC 7.1.2.2): CTHE_RS13580 (WP_003512970.1, 251 aa)
  ATP + H2O + 4 H(+)(in) = ADP + phosphate + 5 H(+)(out)
- AtpF, FoF1-type ATP synthase, membrane subunit b or b' (COG0711; EC 7.1.2.2): CTHE_RS13590 (WP_003512967.1, 181 aa)
  ATP + H2O + 4 H(+)(in) = ADP + phosphate + 5 H(+)(out)
- AtpE, FoF1-type ATP synthase, membrane subunit c/Archaeal/vacuolar-type H+-ATPase, subunit K (COG0636; EC 7.1.2.2): CTHE_RS13585 (WP_003512969.1, 73 aa)
  ATP + H2O + 4 H(+)(in) = ADP + phosphate + 5 H(+)(out)
Not found in this genome: AtpI (COG3312), AtpZ (COG5336), Atp1 (COG5756), AtpR (COG5757)
